# Bacteroides helcogenes P 36-108

Carbohydrate-active enzymes of this genome, by CAZy family (locus or protein name [GenBank protein]).
Taxonomy ID: 693979
Lineage: cellular organisms; Bacteria; Pseudomonadati; FCB group; Bacteroidota/Chlorobiota group; Bacteroidota; Bacteroidia; Bacteroidales; Bacteroidaceae; Bacteroides; Bacteroides helcogenes
Glycoside Hydrolases (GH) in 100 proteins; GlycosylTransferases (GT) in 73 proteins; Polysaccharide Lyases (PL) in 8 proteins; Carbohydrate Esterases (CE) in 7 proteins; Carbohydrate-Binding Modules (CBM) in 11 proteins

GH2 (10): Bache_2795 [ADV44738.1]; Bache_0093 [ADV42123.1]; Bache_0237 [ADV42267.1]; Bache_0469 [ADV42494.1]; Bache_0603 [ADV42628.1]; Bache_0655 [ADV42678.1]; Bache_2792 [ADV44735.1]; Bache_0026 [ADV42056.1]; Bache_0502 [ADV42527.1]; Bache_0786 [ADV42807.1]
GH2+CBMnc (1): Bache_0601 [ADV42626.1]
GH3 (9): Bache_1668 [ADV43668.1]; Bache_0238 [ADV42268.1]; Bache_0245 [ADV42275.1]; Bache_0522 [ADV42547.1]; Bache_0609 [ADV42634.1]; Bache_1480 [ADV43485.1]; Bache_R0042 [ADV43554.1]; Bache_0244 [ADV42274.1]; Bache_0447 [ADV42473.1]
GH5 (2): Bache_0234 [ADV42264.1]; Bache_0610 [ADV42635.1]
GH13 (4): Bache_2369 [ADV44337.1]; Bache_1680 [ADV43680.1]; Bache_2373 [ADV44341.1]; Bache_3045 [ADV44974.1]
GH16 (2): Bache_0715 [ADV42738.1]; Bache_1667 [ADV43667.1]
GH18 (4): Bache_0008 [ADV42038.1]; Bache_1727 [ADV43725.1]; Bache_1868 [ADV43846.1]; Bache_3253 [ADV45176.1]
GH20 (8): Bache_2782 [ADV44725.1]; Bache_0470 [ADV42495.1]; Bache_2793 [ADV44736.1]; Bache_0092 [ADV42122.1]; Bache_1358 [ADV43364.1]; Bache_2193 [ADV44162.1]; Bache_2794 [ADV44737.1]; Bache_0057 [ADV42087.1]
GH23 (3): Bache_0006 [ADV42036.1]; Bache_1591 [ADV43596.1]; Bache_3006 [ADV44938.1]
GH23+CBM50 (1): Bache_1248 [ADV43258.1]
GH25 (1): Bache_2889 [ADV44824.1]
GH26 (1): Bache_0228 [ADV42258.1]
GH27+CBM35 (1): Bache_0773 [ADV42794.1]
GH29 (6): Bache_0468 [ADV42493.1]; Bache_0506 [ADV42531.1]; Bache_0827 [ADV42844.1]; Bache_1477 [ADV43482.1]; Bache_1479 [ADV43484.1]; Bache_3158 [ADV45083.1]
GH30 (1): Bache_0611 [ADV42636.1]
GH31 (1): Bache_1015 [ADV43026.1]
GH31+CBM32 (1): Bache_0124 [ADV42154.1]
GH32 (1): Bache_3127 [ADV45053.1]
GH35 (1): Bache_0406 [ADV42433.1]
GH36 (1): Bache_2698 [ADV44643.1]
GH43 (1): Bache_0650 [ADV42673.1]
GH43+CBM91 (1): Bache_1005 [ADV43017.1]
GH43+GH43 (1): Bache_0651 [ADV42674.1]
GH53 (1): Bache_3072 [ADV45000.1]
GH57 (1): Bache_1455 [ADV43460.1]
GH63 (2): Bache_0503 [ADV42528.1]; Bache_0059 [ADV42089.1]
GH65 (1): Bache_3076 [ADV45004.1]
GH73+CBM50 (1): Bache_2009 [ADV43981.1]
GH84 (2): Bache_2906 [ADV44841.1]; Bache_1389 [ADV43394.1]
GH88 (3): Bache_0094 [ADV42124.1]; Bache_0564 [ADV42589.1]; Bache_1615 [ADV43618.1]
GH89 (1): Bache_0373 [ADV42401.1]
GH92 (6): Bache_1481 [ADV43486.1]; Bache_0062 [ADV42092.1]; Bache_1469 [ADV43474.1]; Bache_1470 [ADV43475.1]; Bache_1471 [ADV43476.1]; Bache_1485 [ADV43490.1]
GH95 (1): Bache_2923 [ADV44858.1]
GH97 (2): Bache_0240 [ADV42270.1]; Bache_1672 [ADV43672.1]
GH108 (1): Bache_2419 [ADV44385.1]
GH109 (2): Bache_0123 [ADV42153.1]; Bache_0935 [ADV42950.1]
GH110 (1): Bache_2922 [ADV44857.1]
GH123 (2): Bache_2466 [ADV44431.1]; Bache_0774 [ADV42795.1]
GH125 (1): Bache_0058 [ADV42088.1]
GH130 (2): Bache_0227 [ADV42257.1]; Bache_1484 [ADV43489.1]
GH171 (2): Bache_0392 [ADV42419.1]; Bache_0398 [ADV42425.1]
GH181 (1): Bache_2002 [ADV43976.1]
GH182 (1): Bache_0649 [ADV42672.1]
GT1 (1): Bache_2266 [ADV44235.1]
GT2 (32): Bache_2165 [ADV44134.1]; Bache_0014 [ADV42044.1]; Bache_0339 [ADV42368.1]; Bache_0395 [ADV42422.1]; Bache_0544 [ADV42569.1]; Bache_0548 [ADV42573.1]; Bache_0855 [ADV42872.1]; Bache_0964 [ADV42978.1]; Bache_1661 [ADV43661.1]; Bache_1969 [ADV43947.1]; Bache_2045 [ADV44016.1]; Bache_2046 [ADV44017.1]; Bache_2125 [ADV44095.1]; Bache_2162 [ADV44131.1]; Bache_2163 [ADV44132.1]; Bache_2454 [ADV44420.1]; Bache_2585 [ADV44542.1]; Bache_2587 [ADV44544.1]; Bache_2626 [ADV44582.1]; Bache_2916 [ADV44851.1]; Bache_2956 [ADV44890.1]; Bache_2961 [ADV44895.1]; Bache_3347 [ADV45269.1]; Bache_0539 [ADV42564.1]; Bache_0546 [ADV42571.1]; Bache_2038 [ADV44010.1]; Bache_2039 [ADV44011.1]; Bache_2042 [ADV44014.1]; Bache_2123 [ADV44093.1]; Bache_2124 [ADV44094.1]; Bache_2239 [ADV44208.1]; Bache_2589 [ADV44546.1]
GT3 (1): Bache_2018 [ADV43990.1]
GT4 (15): Bache_0856 [ADV42873.1]; Bache_0861 [ADV42878.1]; Bache_1454 [ADV43459.1]; Bache_1975 [ADV43953.1]; Bache_2048 [ADV44019.1]; Bache_2160 [ADV44129.1]; Bache_2241 [ADV44210.1]; Bache_2247 [ADV44216.1]; Bache_2448 [ADV44414.1]; Bache_2958 [ADV44892.1]; Bache_0543 [ADV42568.1]; Bache_0859 [ADV42876.1]; Bache_0860 [ADV42877.1]; Bache_1963 [ADV43941.1]; Bache_1974 [ADV43952.1]
GT5 (1): Bache_1457 (fragment) [ADV43462.1]
GT14 (1): Bache_0862 [ADV42879.1]
GT19 (1): Bache_1254 [ADV43264.1]
GT28 (1): Bache_0483 [ADV42508.1]
GT30 (1): Bache_1035 [ADV43045.1]
GT32 (2): Bache_2120 [ADV44090.1]; Bache_2960 [ADV44894.1]
GT35 (1): Bache_2019 [ADV43991.1]
GT51 (4): Bache_0260 [ADV42290.1]; Bache_1676 [ADV43676.1]; Bache_2444 [ADV44410.1]; Bache_2705 [ADV44650.1]
GT119 (2): Bache_1150 [ADV43160.1]; Bache_0482 [ADV42507.1]
GT129 (1): Bache_2588 (fragment) [ADV44545.1]
GT130 (1): Bache_2238 [ADV44207.1]
GTnc (8): Bache_2089 [ADV44060.1]; Bache_0538 [ADV42563.1]; Bache_0550 [ADV42575.1]; Bache_2049 [ADV44020.1]; Bache_0545 [ADV42570.1]; Bache_1943 [ADV43921.1]; Bache_2237 [ADV44206.1]; Bache_2240 [ADV44209.1]
PL8 (2): Bache_0583 [ADV42608.1]; Bache_0581 [ADV42606.1]
PL12 (1): Bache_1616 [ADV43619.1]
PL13 (1): Bache_1608 [ADV43611.1]
PL15 (1): Bache_1621 [ADV43624.1]
PL33 (1): Bache_0095 [ADV42125.1]
PL38+GH88 (1): Bache_0602 [ADV42627.1]
PLnc (1): Bache_2449 [ADV44415.1]
CE4 (1): Bache_0768 [ADV42790.1]
CE7 (1): Bache_0235 [ADV42265.1]
CE9 (2): Bache_2703 [ADV44648.1]; Bache_2900 [ADV44835.1]
CE11 (1): Bache_1385 [ADV43390.1]
CE20 (1): Bache_2780 [ADV44723.1]
CEnc (1): Bache_2453 [ADV44419.1]
CBM20+CBM20+GH77 (1): Bache_0004 [ADV42034.1]
CBM93+GH33 (1): Bache_2784 [ADV44727.1]
CBM98+CBM48+GH13 (1): Bache_3067 [ADV44995.1]
CBM103+CBM103 (1): Bache_1666 [ADV43666.1]